Organism: Anabas testudineus. Proteins placed by automatic annotation (unreviewed entries).

Sub-pathway: XMP from IMP
Step 1 of 1: IMP dehydrogenase (EC 1.1.1.205). Genes: IMPDH (A0A3Q1HBP5), IMPDH1 (A0A7N6BV73)
  IMP + NAD(+) + H2O = XMP + NADH + H(+) [RHEA:11708]

Pathway: XMP biosynthesis via de novo pathway (purine metabolism) in Anabas testudineus.
